Pathway: C5-Branched dibasic acid metabolism - Kangiella koreensis
KEGG pathway kko00660
Organism: Kangiella koreensis (Prokaryotes > Bacteria > other Gammaproteobacteria > Kangiella)
The steps and any description are KEGG's general ones. This genome's genes are matched to them by orthology.
Class: Metabolism > Carbohydrate metabolism

[Isoleucine biosynthesis, pyruvate => 2-oxobutanoate (module M00535, partly present)]
(1) Pyruvate => (R)-2-Methylmalate. Reaction R07399. No gene is listed for this step.
(2) (R)-2-Methylmalate <=> 2-Methylmaleate. (R)-2-Methylmalate <=> 2-Methylmaleate + H2O (R03896, EC 4.2.1.35). Catalysed by 3-isopropylmalate/(R)-2-methylmalate dehydratase large subunit: Kkor_0975; 3-isopropylmalate/(R)-2-methylmalate dehydratase small subunit: Kkor_0976.
(3) 2-Methylmaleate <=> D-erythro-3-Methylmalate. 2-Methylmaleate + H2O <=> D-erythro-3-Methylmalate (R03898, EC 4.2.1.35). Catalysed by 3-isopropylmalate/(R)-2-methylmalate dehydratase large subunit: Kkor_0975; 3-isopropylmalate/(R)-2-methylmalate dehydratase small subunit: Kkor_0976.
(4) D-erythro-3-Methylmalate <=> 2-Oxobutanoate. 2-Oxobutanoate + CO2 + NADH + H+ <=> D-erythro-3-Methylmalate + NAD+ (R00994, EC 1.1.1.85). Catalysed by 3-isopropylmalate dehydrogenase: Kkor_0977.

[Further reactions]
L-erythro-3-Methylmalyl-CoA <=> 2-Methylfumaryl-CoA. L-erythro-3-Methylmalyl-CoA <=> 2-Methylfumaryl-CoA + H2O (R05076, EC 4.2.1.148). Catalysed by 2-methylfumaryl-CoA hydratase: Kkor_1561.
Itaconate <=> Itaconyl-CoA. ATP + Itaconate + CoA <=> ADP + Orthophosphate + Itaconyl-CoA (R02404, EC 6.2.1.5). Catalysed by succinyl-CoA synthetase alpha subunit: Kkor_1538; succinyl-CoA synthetase beta subunit: Kkor_1539.
